Dimethylallyl diphosphate biosynthesis in Ulvibacter antarcticus

Class: Isoprenoid biosynthesis. Proteins placed by automatic annotation (unreviewed entries).

Other members. Genes: BXY75_1834 (A0A3L9YCU1)
